Citrate cycle (TCA cycle) - Staphylococcus devriesei
KEGG pathway sdev00020
Organism: Staphylococcus devriesei (Prokaryotes > Bacteria > Bacilli > Staphylococcus)
The steps and any description are KEGG's general ones. This genome's genes are matched to them by orthology.
Class: Metabolism > Carbohydrate metabolism

Citrate cycle (TCA cycle, Krebs cycle) (module M00009, complete in this genome):
Step 1: Acetyl-CoA + Oxaloacetate <=> Citrate. Citrate + CoA <=> Acetyl-CoA + H2O + Oxaloacetate (R00351, EC 2.3.3.1). Catalysed by citrate synthase: Q2T90_01630.
Step 2: Citrate <=> Isocitrate. Citrate <=> cis-Aconitate + H2O (R01325, EC 4.2.1.3). Catalysed by aconitate hydratase: acnA (Q2T90_00120). Then: Isocitrate <=> cis-Aconitate + H2O (R01900, EC 4.2.1.3). Catalysed by aconitate hydratase: acnA. Alternatively: Citrate <=> Isocitrate (R01324, EC 4.2.1.3). Catalysed by aconitate hydratase: acnA.
Step 3: Isocitrate => 2-Oxoglutarate. Isocitrate + NADP+ <=> Oxalosuccinate + NADPH + H+ (R01899, EC 1.1.1.42). Catalysed by isocitrate dehydrogenase: icd (Q2T90_01625). Then: Oxalosuccinate <=> 2-Oxoglutarate + CO2 (R00268, EC 1.1.1.42). Catalysed by isocitrate dehydrogenase: icd. Alternatively: Isocitrate + NADP+ <=> 2-Oxoglutarate + CO2 + NADPH + H+ (R00267, EC 1.1.1.42). Catalysed by isocitrate dehydrogenase: icd.
Step 4: 2-Oxoglutarate + Enzyme N6-(lipoyl)lysine => [Dihydrolipoyllysine-residue succinyltransferase] S-succinyldihydrolipoyllysine. 2-Oxoglutarate + Thiamin diphosphate <=> 3-Carboxy-1-hydroxypropyl-ThPP + CO2 (R00621, EC 1.2.4.2). Catalysed by 2-oxoglutarate dehydrogenase E1 component: Q2T90_00400. Then: 3-Carboxy-1-hydroxypropyl-ThPP + Enzyme N6-(lipoyl)lysine <=> [Dihydrolipoyllysine-residue succinyltransferase] S-succinyldihydrolipoyllysine + Thiamin diphosphate (R03316, EC 1.2.4.2). Catalysed by 2-oxoglutarate dehydrogenase E1 component: Q2T90_00400. Alternatively: 2-Oxoglutarate + Enzyme N6-(lipoyl)lysine <=> [Dihydrolipoyllysine-residue succinyltransferase] S-succinyldihydrolipoyllysine + CO2 (R01700, EC 1.2.4.2). Catalysed by 2-oxoglutarate dehydrogenase E1 component: Q2T90_00400.
Step 5: [Dihydrolipoyllysine-residue succinyltransferase] S-succinyldihydrolipoyllysine <=> Succinyl-CoA + Enzyme N6-(dihydrolipoyl)lysine. Succinyl-CoA + Enzyme N6-(dihydrolipoyl)lysine <=> CoA + [Dihydrolipoyllysine-residue succinyltransferase] S-succinyldihydrolipoyllysine (R02570, EC 2.3.1.61). Catalysed by 2-oxoglutarate dehydrogenase E2 component (dihydrolipoamide succinyltransferase): odhB (Q2T90_00395).
Step 6: Enzyme N6-(dihydrolipoyl)lysine <=> Enzyme N6-(lipoyl)lysine. Enzyme N6-(dihydrolipoyl)lysine + NAD+ <=> Enzyme N6-(lipoyl)lysine + NADH + H+ (R07618, EC 1.8.1.4). Catalysed by dihydrolipoyl dehydrogenase: lpdA (Q2T90_10665), lpdA (Q2T90_00845).
- Alternative to steps 4-5: 2-Oxoglutarate <=> Succinyl-CoA. 2 Reduced ferredoxin + Succinyl-CoA + CO2 + 2 H+ <=> 2 Oxidized ferredoxin + 2-Oxoglutarate + CoA (R01197, EC 1.2.7.11, 1.2.7.3). Catalysed by 2-oxoglutarate/2-oxoacid ferredoxin oxidoreductase subunit alpha: Q2T90_11510; 2-oxoglutarate/2-oxoacid ferredoxin oxidoreductase subunit beta: Q2T90_11515.
Step 7: Succinyl-CoA <=> Succinate. ATP + Succinate + CoA <=> ADP + Orthophosphate + Succinyl-CoA (R00405, EC 6.2.1.5). Catalysed by succinyl-CoA synthetase alpha subunit: sucD (Q2T90_11305); succinyl-CoA synthetase beta subunit: sucC (Q2T90_11300).
Step 8: Succinate <=> Fumarate. Quinone + Succinate <=> Hydroquinone + Fumarate (R02164, EC 1.3.5.1). Catalysed by succinate dehydrogenase flavoprotein subunit: sdhA (Q2T90_10880); succinate dehydrogenase iron-sulfur subunit: sdhB (Q2T90_10885); succinate dehydrogenase cytochrome b subunit: Q2T90_10875.
Step 9: Fumarate <=> (S)-Malate. (S)-Malate <=> Fumarate + H2O (R01082, EC 4.2.1.2). Catalysed by fumarate hydratase, class II: fumC (Q2T90_02220).
Step 10: (S)-Malate => Oxaloacetate. (S)-Malate + Quinone <=> Oxaloacetate + Hydroquinone (R00361, EC 1.1.5.4). Catalysed by malate dehydrogenase (quinone): mqo (Q2T90_04380), lqo (Q2T90_05390).

Pyruvate oxidation, pyruvate => acetyl-CoA (module M00307, complete in this genome):
Step 1: Pyruvate + Thiamin diphosphate => 2-(alpha-Hydroxyethyl)thiamine diphosphate. Pyruvate + Thiamin diphosphate <=> 2-(alpha-Hydroxyethyl)thiamine diphosphate + CO2 (R00014, EC 1.2.4.1). Catalysed by pyruvate dehydrogenase E1 component subunit alpha: pdhA (Q2T90_10650); pyruvate dehydrogenase E1 component subunit beta: Q2T90_10655.
Step 2: 2-(alpha-Hydroxyethyl)thiamine diphosphate + Enzyme N6-(lipoyl)lysine <=> [Dihydrolipoyllysine-residue acetyltransferase] S-acetyldihydrolipoyllysine + Thiamin diphosphate (R03270, EC 1.2.4.1). Catalysed by pyruvate dehydrogenase E1 component subunit alpha: pdhA; pyruvate dehydrogenase E1 component subunit beta: Q2T90_10655.
Step 3: [Dihydrolipoyllysine-residue acetyltransferase] S-acetyldihydrolipoyllysine <=> Acetyl-CoA + Enzyme N6-(dihydrolipoyl)lysine. Acetyl-CoA + Enzyme N6-(dihydrolipoyl)lysine <=> CoA + [Dihydrolipoyllysine-residue acetyltransferase] S-acetyldihydrolipoyllysine (R02569, EC 2.3.1.12). Catalysed by pyruvate dehydrogenase E2 component (dihydrolipoyllysine-residue acetyltransferase): Q2T90_10660.
- Alternative to steps 1-3: Pyruvate => Acetyl-CoA. Pyruvate + CoA + NAD+ <=> Acetyl-CoA + CO2 + NADH + H+ (R00209, EC 1.2.1.104). Catalysed by pyruvate dehydrogenase E1 component subunit alpha: pdhA; pyruvate dehydrogenase E1 component subunit beta: Q2T90_10655; dihydrolipoyl dehydrogenase: lpdA; pyruvate dehydrogenase E2 component (dihydrolipoyllysine-residue acetyltransferase): Q2T90_10660. Alternatively: 2 Reduced ferredoxin + Acetyl-CoA + CO2 + 2 H+ <=> 2 Oxidized ferredoxin + Pyruvate + CoA (R01196, EC 1.2.7.11). Catalysed by 2-oxoglutarate/2-oxoacid ferredoxin oxidoreductase subunit alpha: Q2T90_11510; 2-oxoglutarate/2-oxoacid ferredoxin oxidoreductase subunit beta: Q2T90_11515.
Step 4: Enzyme N6-(dihydrolipoyl)lysine <=> Enzyme N6-(lipoyl)lysine. Reaction R07618 (lpdA), as in step 6 of module M00009.

Further reactions:
- Oxaloacetate => Phosphoenolpyruvate. ATP + Oxaloacetate <=> ADP + Phosphoenolpyruvate + CO2 (R00341, EC 4.1.1.49). Catalysed by phosphoenolpyruvate carboxykinase (ATP): pckA (Q2T90_02040).
- Pyruvate => Oxaloacetate. ATP + Pyruvate + HCO3- <=> ADP + Orthophosphate + Oxaloacetate (R00344, EC 6.4.1.1). Catalysed by pyruvate carboxylase: Q2T90_10755.

Modules complete in this genome:
- Citrate cycle, first carbon oxidation, oxaloacetate => 2-oxoglutarate (M00010)
- Citrate cycle, second carbon oxidation, 2-oxoglutarate => oxaloacetate (M00011)
- Gluconeogenesis, oxaloacetate => fructose-6P (M00003)
- Citrate cycle (TCA cycle, Krebs cycle) (M00009)
- Pyruvate oxidation, pyruvate => acetyl-CoA (M00307)
